Subunit: FRAT2
Organism: Homo sapiens

Predicted complexes listed under this subunit:
1. FRAT2, RILPL2 [hu.MAP3]